One subsystem of AGORA2 Catonella morbi ATCC 51271, a genome-scale metabolic model of Catonella morbi ATCC 51271, version 2.01: 13 reactions.

1. Chorismate pyruvate lyase, EC 4.1.3.40
   chorismate => 4-hydroxybenzoate + Pyruvate  (cytosol)

2. Hydroxybenzoate octaprenyltransferase, EC 2.5.1.39
   4-hydroxybenzoate + all-trans-Octaprenyl diphosphate => 3-Octaprenyl-4-hydroxybenzoate + Diphosphate  (cytosol)

3. Octaprenyl-hydroxybenzoate decarboxylase, EC 4.1.1.-
   3-Octaprenyl-4-hydroxybenzoate + H+ => 2-Octaprenylphenol + CO2  (cytosol)

4. 2-Octaprenylphenol hydroxylase (anaerobic)
   2-Octaprenylphenol + 2 ATP + 3 H2O + NAD+ => 2-Octaprenyl-6-hydroxyphenol + 2 ADP + 3 H+ + NADH + 2 phosphate  (cytosol)

5. 2-octaprenyl-6-hydroxyphenol methylase, EC 2.1.1.222, 2.1.1.64
   2-Octaprenyl-6-hydroxyphenol + S-Adenosyl-L-methionine => 2-Octaprenyl-6-methoxyphenol + S-Adenosyl-L-homocysteine + H+  (cytosol)

6. 2-octaprenyl-6-methoxyphenol hydroxylase (anaerobic), EC 1.14.13.-
   2-Octaprenyl-6-methoxyphenol + 2 ATP + 3 H2O + NAD+ => 2-Octaprenyl-6-methoxy-1,4-benzoquinol + 2 ADP + 3 H+ + NADH + 2 phosphate  (cytosol)

7. 2-Octaprenyl-6-methoxy-benzoquinol methylase, EC 2.1.1.201
   2-Octaprenyl-6-methoxy-1,4-benzoquinol + S-Adenosyl-L-methionine => 2-Octaprenyl-3-methyl-6-methoxy- 1,4-benzoquinol + S-Adenosyl-L-homocysteine + H+  (cytosol)

8. 2-Octaprenyl-3-methyl-6-methoxy-1,4-benzoquinol hydroxylase (anaerobic), EC 1.14.13.-
   2-Octaprenyl-3-methyl-6-methoxy- 1,4-benzoquinol + 2 ATP + 3 H2O + NAD+ => 2-Octaprenyl-3-methyl-5-hydroxy-6-methoxy-1,4-benzoquinol + 2 ADP + 3 H+ + NADH + 2 phosphate  (cytosol)

9. 3-Dimethylubiquinonol 3-methyltransferase, EC 2.1.1.64
   2-Octaprenyl-3-methyl-5-hydroxy-6-methoxy-1,4-benzoquinol + S-Adenosyl-L-methionine => S-Adenosyl-L-homocysteine + H+ + Ubiquinol-8  (cytosol)

10. S-adenosylmethione:2-demthylmenaquinone methyltransferase (menaquinone 7), reversed, EC 2.1.1.163
   S-Adenosyl-L-homocysteine + H+ + Menaquinone 7 => 2-Demethylmenaquinone 7 + S-Adenosyl-L-methionine  (cytosol)

11. 1,4-dihydroxy-2-naphthoate polyprenyltransferase, EC 2.5.1.74
   2-Demethylmenaquinone 7 + CO2 + NADH + Diphosphate => 1,4-Dihydroxy-2-naphthoate + all-trans-Heptaprenyl diphosphate + NAD+  (cytosol)

12. 1,4-dihydroxy-2-naphthoate octaprenyltransferase, EC 2.5.1.74
   1,4-Dihydroxy-2-naphthoate + H+ + all-trans-Octaprenyl diphosphate => 2-Demethylmenaquinol 8 + CO2 + Diphosphate  (cytosol)

13. S-adenosylmethione:2-demthylmenaquinole methyltransferase (menaquinone 8), EC 2.1.1.163
   2-Demethylmenaquinol 8 + S-Adenosyl-L-methionine => S-Adenosyl-L-homocysteine + H+ + Menaquinol 8  (cytosol)

Subsystem: Ubiquinone and other terpenoid-quinone biosynthesis